Organism: Chara braunii
Source: MapMan bin assignment (PLAZA 5.0)

Receptor protein (1):
CBR_g20395

Receptor regulatory factor (2):
CBR_g18639, CBR_g8463

Receptor regulatory factor (1):
CBR_g12383

Transducer (4):
CBR_g17647, CBR_g6607, CBR_g57605, CBR_g30137

EIN3-substrate-adaptor of SCF ubiquitin protein ligase complex (1):
CBR_g8969

MapMan bin: Phytohormone action > ethylene > perception and signal transduction
Identifier: 11.5.2
Parent bin: Phytohormone action > ethylene
Child terms with annotated genes: Phytohormone action > ethylene > perception and signal transduction > receptor protein (ETR/ERS) (1); Phytohormone action > ethylene > perception and signal transduction > receptor regulatory factor (RTE/RTH) (2); Phytohormone action > ethylene > perception and signal transduction > receptor regulatory factor (TRP1) (1); Phytohormone action > ethylene > perception and signal transduction > signal transducer (EIN3/EIL) (4); Phytohormone action > ethylene > perception and signal transduction > EIN3-substrate-adaptor of SCF ubiquitin protein ligase complex (EBF) (1)
